2-deoxy-D-ribose 1-phosphate degradation in Thermococcus camini

Class: Carbohydrate degradation. Proteins placed by automatic annotation (unreviewed entries).

Sub-pathway: D-glyceraldehyde 3-phosphate and acetaldehyde from 2-deoxy-alpha-D-ribose 1-phosphate
Step 2 of 2: deoxyribose-phosphate aldolase (EC 4.1.2.4). Genes: deoC (TIRI35C_2115, A0A7G2D9N1)
  2-deoxy-D-ribose 5-phosphate = D-glyceraldehyde 3-phosphate + acetaldehyde [RHEA:12821]
